Organism: Cryptococcus gattii WM276. Proteins placed by automatic annotation (unreviewed entries).

Sub-pathway: dUMP from dCTP (dUTP route)
Step 2 of 2: dUTP diphosphatase (EC 3.6.1.23). Genes: CGB_I4405C (E6RBJ2), CGB_M2010W (E6RFA0)
  dUTP + H2O = dUMP + diphosphate + H(+) [RHEA:10248]

Pathway: dUMP biosynthesis (pyrimidine metabolism) in Cryptococcus gattii WM276.
